One subsystem of 2026100.4 (emmamglass/bacterialvaginosis_interactions), a genome-scale metabolic model of Gardnerella kenyensis: 11 reactions and 8 genes.
The model file names no subsystems; reactions are grouped by the subsystem or pathway that their identifiers have in BiGG, VMH, KEGG or MetaCyc, so a group may be only a fragment of its pathway.
Identifiers like gvg:HMPREF0421_20182 are KEGG genes, often of other species, which seem to stand in for this genome's matching genes.

- N-Acetyl-D-glucosamine 6-phosphate + H2O ⇌ Acetate + D-Glucosamine phosphate in the cytosol. N-Acetyl-D-glucosamine-6-phosphate amidohydrolase (EC 3.5.1.25), encoded by gvg:HMPREF0421_20182.
- D-Glucosamine phosphate + H2O ⇌ NH3 + 6-O-phosphonato-beta-D-fructofuranose in the cytosol. D-Glucosamine-6-Phosphate Aminohydrolase (Ketol Isomerizing) (EC 3.5.99.6), encoded by gvh:HMPREF9231_0060.
- D-Glucosamine phosphate ⇌ D-Glucosamine1-phosphate in the cytosol. Phosphoglucosamine Mutase (EC 5.4.2.10), encoded by gva:HMPREF0424_1148.
- Acetyl-CoA + D-Glucosamine1-phosphate → CoA + H+ + N-Acetyl-D-glucosamine1-phosphate in the cytosol. Glucosamine-1-Phosphate N-Acetyltransferase (EC 2.3.1.157), encoded by gva:HMPREF0424_1013.
- N-Acetyl-D-glucosamine1-phosphate + UTP ⇌ PPi + UDP-N-acetylglucosamine in the cytosol. Udp-N-Acetylglucosamine Diphosphorylase (EC 2.7.7.23), encoded by gva:HMPREF0424_1013.
- UDP-N-acetylglucosamine + Phosphoenolpyruvate → UDP-N-acetylglucosamine enolpyruvate + Phosphate in the cytosol. Phosphoenolpyruvate:Udp-N-Acetyl-D-Glucosamine 1-Carboxyvinyl-Transferase (EC 2.5.1.7), encoded by gva:HMPREF0424_0206.
- UDP-MurNAc + NADP ⇌ NADPH + H+ + UDP-N-acetylglucosamine enolpyruvate in the cytosol. UDP-N-acetylmuramate:NADP+ oxidoreductase (EC 1.1.1.158, 1.3.1.98), encoded by gva:HMPREF0424_0240.
- UDP-MurNAc + NAD ⇌ NADH + H+ + UDP-N-acetylglucosamine enolpyruvate in the cytosol. UDP-N-acetylmuramate:NADP+ oxidoreductase (EC 1.1.1.158, 1.3.1.98), encoded by gva:HMPREF0424_0240.
- UDP-N-acetylglucosamine ⇌ UDP-N-acetyl-D-mannosamine in the cytosol. UDP-N-acetyl-D-glucosamine 2-epimerase (EC 5.1.3.14), no gene assigned.
- Chitobiose + H2O ⇌ 2 N-Acetyl-beta-D-glucosamine in the cytosol. chitobiose N-acetylglucosaminohydrolase (EC 3.2.1.52), encoded by vig:BKP57_05100.
- N-Acetyl-D-glucosamine 6-phosphate ⇌ N-Acetylmannosamine 6-phosphate in the cytosol. N-Acetyl-D-glucosamine 6-phosphate 2-epimerase (EC 5.1.3.9), encoded by gvg:HMPREF0421_20175.

Subsystem: Amino sugar and nucleotide sugar metabolism